Organism: Oryza sativa ssp. indica
Source: MapMan bin assignment (PLAZA 5.0)

ATPase component SYD/BRM/MINU (2):
OsR498G0509723200.01, OsR498G0202841400.01

Component SWI3 (6):
OsR498G0203143700.01, OsR498G0306956300.01, OsR498G0407446700.01, OsR498G0408770300.01, OsR498G1119529300.01, OsR498G1221039900.01

Component SWP73 (1):
OsR498G0408400500.01

Component ARP7 (1):
OsR498G0307158500.01

Component BSH (1):
OsR498G0204678100.01

MapMan bin: Chromatin organisation > nucleosome remodeling > SWI/SNF chromatin remodeling complexes > core modules
Identifier: 12.4.1.1
Parent bin: Chromatin organisation > nucleosome remodeling > SWI/SNF chromatin remodeling complexes
Child terms with annotated genes: Chromatin organisation > nucleosome remodeling > SWI/SNF chromatin remodeling complexes > core modules > ATPase component SYD/BRM/MINU (2); Chromatin organisation > nucleosome remodeling > SWI/SNF chromatin remodeling complexes > core modules > component SWI3 (6); Chromatin organisation > nucleosome remodeling > SWI/SNF chromatin remodeling complexes > core modules > component SWP73 (1); Chromatin organisation > nucleosome remodeling > SWI/SNF chromatin remodeling complexes > core modules > component ARP7 (1); Chromatin organisation > nucleosome remodeling > SWI/SNF chromatin remodeling complexes > core modules > component BSH (1)
